Organism: Serinicoccus chungangensis. Proteins placed by automatic annotation (unreviewed entries).

Sub-pathway: 7,8-dihydroneopterin triphosphate from GTP
Step 1 of 1: GTP cyclohydrolase I (EC 3.5.4.16). Genes: folE (AVL62_07625, A0A0W8I2Q0)
  GTP + H2O = 7,8-dihydroneopterin 3'-triphosphate + formate + H(+) [RHEA:17473]

Pathway: 7,8-dihydroneopterin triphosphate biosynthesis (cofactor biosynthesis) in Serinicoccus chungangensis.
